Phosphatidylglycerol biosynthesis in Daphoenositta chrysoptera

Class: Phospholipid metabolism. Proteins placed by automatic annotation (unreviewed entries).

Sub-pathway: phosphatidylglycerol from CDP-diacylglycerol
Step 1 of 2: CDP-diacylglycerol--glycerol-3-phosphate 1-phosphatidyltransferase (EC 2.7.8.5). Genes: Pgs1 (DAPCHR_R12125, A0A7K6FCI2)
  a CDP-1,2-diacyl-sn-glycerol + sn-glycerol 3-phosphate = a 1,2-diacyl-sn-glycero-3-phospho-(1'-sn-glycero-3'-phosphate) + CMP + H(+) [RHEA:12593]
